Glycine biosynthesis in Microbacterium lemovicicum

Class: Amino-acid biosynthesis. Proteins placed by automatic annotation (unreviewed entries).

Sub-pathway: glycine from L-serine
Step 1 of 1: glycine hydroxymethyltransferase (EC 2.1.2.1). Genes: glyA1 (CVS47_00654, A0A3Q9IWP0)
  (6R)-5,10-methylene-5,6,7,8-tetrahydrofolate + glycine + H2O = (6S)-5,6,7,8-tetrahydrofolate + L-serine [RHEA:15481]
